Organism: Amborella trichopoda
Source: MapMan bin assignment (PLAZA 5.0)

Large subunit (2):
ATR0303G005, ATR0443G001

Small subunit (2):
ATR0709G044, ATR1125G107

MapMan bin: Photosynthesis > calvin cycle > ribulose-1,5-bisphosphat carboxylase/oxygenase (RuBisCo) activity > RuBisCo heterodimer
Identifier: 1.2.1.1
Parent bin: Photosynthesis > calvin cycle > ribulose-1,5-bisphosphat carboxylase/oxygenase (RuBisCo) activity
Child terms with annotated genes: Photosynthesis > calvin cycle > ribulose-1,5-bisphosphat carboxylase/oxygenase (RuBisCo) activity > RuBisCo heterodimer > large subunit (2); Photosynthesis > calvin cycle > ribulose-1,5-bisphosphat carboxylase/oxygenase (RuBisCo) activity > RuBisCo heterodimer > small subunit (2)
